Organism: Papilio machaon. Proteins placed by automatic annotation (unreviewed entries).

Member: cholesterol 7-desaturase (EC 1.14.19.21). Genes: RR48_01173 (A0A0N0PDJ2), RR48_01172 (A0A0N1IHG7)
  cholesterol + NADPH + O2 + H(+) = 7-dehydrocholesterol + NADP(+) + 2 H2O [RHEA:45024]
  cholesterol + NADH + O2 + H(+) = 7-dehydrocholesterol + NAD(+) + 2 H2O [RHEA:51644]

Pathway: dafachronic acid biosynthesis (steroid hormone biosynthesis) in Papilio machaon.
